Organism: Cellulomonas fimi ATCC 484. Proteins placed by automatic annotation (unreviewed entries).

Sub-pathway: FAD from FMN
Step 1 of 1: FAD synthase (EC 2.7.7.2); riboflavin kinase (EC 2.7.1.26). Genes: Celf_1538 (F4H738)
  FMN + ATP + H(+) = FAD + diphosphate [RHEA:17237]
  riboflavin + ATP = FMN + ADP + H(+) [RHEA:14357]

Pathway: FAD biosynthesis (cofactor biosynthesis) in Cellulomonas fimi ATCC 484.
